# Amino acid metabolism > biosynthesis > aspartate family > asparagine > asparagine aminotransaminase

Organism: Brassica napus
Source: MapMan bin assignment (PLAZA 5.0)

Genes assigned to this bin (4):
- A09p10380
- C03p55800
- A03p44920
- C09p12320

Identifier: 4.1.2.1.3
Parent bin: Amino acid metabolism > biosynthesis > aspartate family > asparagine
